Glycerophospholipid metabolism in Aliidiomarina iranensis

Class: Membrane lipid metabolism. Proteins placed by automatic annotation (unreviewed entries).

Member: glycerol-3-phosphate dehydrogenase [NAD(P)(+)] (EC 1.1.1.94); glycerol-3-phosphate dehydrogenase (NAD(+)) (EC 1.1.1.8). Genes: gpsA (CWE08_01540, A0A432W2A8)
  sn-glycerol 3-phosphate + NAD(+) = dihydroxyacetone phosphate + NADH + H(+) [RHEA:11092]
  sn-glycerol 3-phosphate + NADP(+) = dihydroxyacetone phosphate + NADPH + H(+) [RHEA:11096]
